Phosphatidylglycerol biosynthesis in Rhodotorula toruloides

Class: Phospholipid metabolism. Proteins placed by automatic annotation (unreviewed entries).

Sub-pathway: phosphatidylglycerol from CDP-diacylglycerol
Step 1 of 2: CDP-diacylglycerol--glycerol-3-phosphate 1-phosphatidyltransferase (EC 2.7.8.5). Genes: FGENESH: predicted gene_2.604 (BN2166_0014350, A0A0K3C797)
  a CDP-1,2-diacyl-sn-glycerol + sn-glycerol 3-phosphate = a 1,2-diacyl-sn-glycero-3-phospho-(1'-sn-glycero-3'-phosphate) + CMP + H(+) [RHEA:12593]
